A KEGG organism pathway
Organism: Diachasma alloeum (Eukaryotes > Animals > Insects > Hymenoptera)
The steps and any description are KEGG's general ones. This genome's genes are matched to them by orthology.

## Interactions and regulation (reference wiring, genes placed by orthology)
Pex1 is linked to Pex6 (relation type not given).
Pex13 is linked to Pex14 (relation type not given).
Pex5 is linked to Pex14 (relation type not given).

## Genes
Pex16 (107043896): peroxisomal membrane protein PEX16 [K13335]
Pex3 (107038007): peroxisomal biogenesis factor 3 [K13336]
Pex19 (107039873): peroxisomal biogenesis factor 19 [K13337]
Pmp70 (107035696): ATP-binding cassette sub-family D member 3 [K05677; EC 7.6.2.4]
Pex1 (107042184): peroxisome biogenesis factor 1 [K13338; EC 3.6.4.-]
Pex6 (107045036): peroxisome assembly factor 2 [K13339; EC 3.6.4.-]
Pex5 (107046371): peroxisomal targeting signal 1 receptor [K13342]
Pex14 (107037768): peroxisomal membrane protein PEX14 isoform X1 [K13343]
Pex13 (107044851): peroxisomal membrane protein PEX13 [K13344]
Pex12 (107038383): peroxisome assembly protein 12 [K13345]
Pex10 (107038005): peroxisome biogenesis factor 10 [K13346; EC 2.3.2.27]
Pex2 (107038917): peroxisome biogenesis factor 2 [K06664; EC 2.3.2.27, 2.3.2.36]
107039782: peroxisomal membrane protein 2 isoform X1 [K13347]
107035519: mpv17-like protein 2 [K13348]
Mpv17 (107042616): protein Mpv17 [K13348]
107044554: mpv17-like protein isoform X1 [K13348]
107041052: mpv17-like protein 2 [K13348]
Pex11ab (107044287): peroxisomal membrane protein 11B [K13352]
Pex11c (107039104): peroxisomal membrane protein 11C [K13353]
PMP34 (107035503): peroxisomal membrane protein PMP34 isoform X1 [K13354]
Hacl (107038575): 2-hydroxyacyl-CoA lyase 1 isoform X1 [K12261; EC 4.1.2.63]
Amacr (107038873): alpha-methylacyl-CoA racemase [K01796; EC 5.1.99.4]
107044454: phytanoyl-CoA dioxygenase, peroxisomal [K00477; EC 1.14.11.18]
107041549: phytanoyl-CoA dioxygenase, peroxisomal [K00477; EC 1.14.11.18]
107042574: probable peroxisomal acyl-coenzyme A oxidase 1 [K00232; EC 1.3.3.6]
107040129: peroxisomal acyl-coenzyme A oxidase 3 [K00232; EC 1.3.3.6]
107040920: peroxisomal acyl-coenzyme A oxidase 3 isoform X1 [K00232; EC 1.3.3.6]
107040924: peroxisomal acyl-coenzyme A oxidase 3-like [K00232; EC 1.3.3.6]
Mfe2 (107040917): peroxisomal multifunctional enzyme type 2 [K12405; EC 1.1.1.-, 4.2.1.107, 4.2.1.119]
ScpX (107037864): non-specific lipid-transfer protein [K08764; EC 2.3.1.176]
107048681: delta(3,5)-Delta(2,4)-dienoyl-CoA isomerase, mitochondrial isoform X1 [K12663; EC 5.3.3.21]
ABCD (107042323): ATP-binding cassette sub-family D member 1 [K05676; EC 7.6.2.4]
107037078: long-chain-fatty-acid--CoA ligase 1 [K01897; EC 6.2.1.3]
Acsl (107045936): long-chain-fatty-acid--CoA ligase 4 isoform X1 [K01897; EC 6.2.1.3]
107043548: nucleoside diphosphate-linked moiety X motif 19-like isoform X1 [K13355; EC 3.6.1.77]
107038034: carnitine O-acetyltransferase [K00624; EC 2.3.1.7]
107036618: malonyl-CoA decarboxylase, mitochondrial [K01578; EC 4.1.1.9]
Dhap-at (107044902): dihydroxyacetone phosphate acyltransferase [K00649; EC 2.3.1.42]
Agps (107035477): alkyldihydroxyacetonephosphate synthase [K00803; EC 2.5.1.26]
107035804: putative fatty acyl-CoA reductase CG5065 [K13356; EC 1.2.1.84]
107042994: putative fatty acyl-CoA reductase CG5065 [K13356; EC 1.2.1.84]
107042995: putative fatty acyl-CoA reductase CG5065 [K13356; EC 1.2.1.84]
107047083: fatty acyl-CoA reductase wat isoform X1 [K13356; EC 1.2.1.84]
107047090: fatty acyl-CoA reductase wat isoform X1 [K13356; EC 1.2.1.84]
107047101: fatty acyl-CoA reductase wat [K13356; EC 1.2.1.84]
107047107: fatty acyl-CoA reductase wat [K13356; EC 1.2.1.84]
107048142: putative fatty acyl-CoA reductase CG5065 isoform X1 [K13356; EC 1.2.1.84]
107040498: putative fatty acyl-CoA reductase CG5065 [K13356; EC 1.2.1.84]
107040524: fatty acyl-CoA reductase wat [K13356; EC 1.2.1.84]
107041139: putative fatty acyl-CoA reductase CG8306 [K13356; EC 1.2.1.84]
107041144: putative fatty acyl-CoA reductase CG5065 [K13356; EC 1.2.1.84]
107041148: putative fatty acyl-CoA reductase CG5065 [K13356; EC 1.2.1.84]
107041174: uncharacterized protein LOC107041174 [K13356; EC 1.2.1.84]
FAR1 (107041180): putative fatty acyl-CoA reductase CG5065 [K13356; EC 1.2.1.84]
gny (107048449): mevalonate kinase isoform X1 [K00869; EC 2.7.1.36]
Pmvk (107040047): phosphomevalonate kinase [K13273; EC 2.7.4.2]
Agxt (107036631): serine--pyruvate aminotransferase, mitochondrial isoform X1 [K00830; EC 2.6.1.44, 2.6.1.45, 2.6.1.51]
Daao2 (107036582): D-aspartate oxidase [K00273; EC 1.4.3.3]
Daao1 (107041942): D-aspartate oxidase [K00272; EC 1.4.3.1]
Idh (107040734): isocitrate dehydrogenase [NADP] cytoplasmic [K00031; EC 1.1.1.42]
Hmgcl (107048786): hydroxymethylglutaryl-CoA lyase, mitochondrial [K01640; EC 4.1.3.4]
Hao (107038907): hydroxyacid oxidase 1 [K11517; EC 1.1.3.15]
Cat (107043382): catalase [K03781; EC 1.11.1.6]
Prx5 (107042434): peroxiredoxin-5, mitochondrial [K11187; EC 1.11.1.24]
107036655: superoxide dismutase [Cu-Zn] [K04565; EC 1.15.1.1]
107036659: superoxide dismutase [Cu-Zn] [K04565; EC 1.15.1.1]
Sod1 (107045154): superoxide dismutase [Cu-Zn] [K04565; EC 1.15.1.1]
Sod2 (107037029): superoxide dismutase [Mn], mitochondrial [K04564; EC 1.15.1.1]
Prx2 (107045440): peroxiredoxin 1 [K13279; EC 1.11.1.24]
107046815: peroxiredoxin-2-like [K13279; EC 1.11.1.24]
107036813: xanthine dehydrogenase [K00106; EC 1.17.1.4, 1.17.3.2]
107036814: indole-3-acetaldehyde oxidase [K00106; EC 1.17.1.4, 1.17.3.2]
107045032: xanthine dehydrogenase [K00106; EC 1.17.1.4, 1.17.3.2]
107045033: xanthine dehydrogenase [K00106; EC 1.17.1.4, 1.17.3.2]
107041335: xanthine dehydrogenase [K00106; EC 1.17.1.4, 1.17.3.2]

Name of this pathway: Peroxisome - Diachasma alloeum
KEGG pathway dam04146
Class: Cellular Processes > Transport and catabolism
